Folate biosynthesis - Prevotella nigrescens
KEGG pathway pni00790
Organism: Prevotella nigrescens (Prokaryotes > Bacteria > Bacteroidota > Prevotella)
Projected from a reference pathway through KEGG orthologs, so not all of it need apply to this organism.
Only part of this genome's gene assignments is listed here.
Class: Metabolism > Metabolism of cofactors and vitamins

PreQ1 biosynthesis, GTP => 7-Aminomethyl-7-deazaguanine (module M00988, partly present)
(1) GTP => Formamidopyrimidine nucleoside triphosphate. GTP + H2O <=> Formamidopyrimidine nucleoside triphosphate (R00428, EC 3.5.4.16). Catalysed by GTP cyclohydrolase IA: folE (J5A59_11020).
(2) Formamidopyrimidine nucleoside triphosphate => 2,5-Diaminopyrimidine nucleoside triphosphate. Formamidopyrimidine nucleoside triphosphate + H2O <=> 2,5-Diaminopyrimidine nucleoside triphosphate + Formate (R05046, EC 3.5.4.16). Catalysed by GTP cyclohydrolase IA: folE.
(3) 2,5-Diaminopyrimidine nucleoside triphosphate <=> 2,5-Diamino-6-(5'-triphosphoryl-3',4'-trihydroxy-2'-oxopentyl)-amino-4-oxopyrimidine (R05048, EC 3.5.4.16). Catalysed by GTP cyclohydrolase IA: folE.
(4) 2,5-Diamino-6-(5'-triphosphoryl-3',4'-trihydroxy-2'-oxopentyl)-amino-4-oxopyrimidine => 7,8-Dihydroneopterin 3'-triphosphate. 7,8-Dihydroneopterin 3'-triphosphate + H2O <=> 2,5-Diamino-6-(5'-triphosphoryl-3',4'-trihydroxy-2'-oxopentyl)-amino-4-oxopyrimidine (R04639, EC 3.5.4.16). Catalysed by GTP cyclohydrolase IA: folE.
(5) 7,8-Dihydroneopterin 3'-triphosphate => 6-Carboxy-5,6,7,8-tetrahydropterin. Reaction R09959.
(6) 6-Carboxy-5,6,7,8-tetrahydropterin => 7-Carboxy-7-carbaguanine. Reaction R10002.
(7) 7-Carboxy-7-carbaguanine => 7-Cyano-7-carbaguanine. 2 ATP + Ammonia + 7-Carboxy-7-carbaguanine <=> 2 AMP + 2 Diphosphate + 7-Cyano-7-carbaguanine (R09978, EC 6.3.4.20). Catalysed by 7-cyano-7-deazaguanine synthase: queC (J5A59_11545).
(8) 7-Cyano-7-carbaguanine => 7-Aminomethyl-7-carbaguanine. 7-Aminomethyl-7-carbaguanine + 2 NADP+ <=> 7-Cyano-7-carbaguanine + 2 NADPH + 2 H+ (R07605, EC 1.7.1.13). Catalysed by 7-cyano-7-deazaguanine reductase: queF (J5A59_11225).

Further reactions
  7,8-Dihydroneopterin => 6-(Hydroxymethyl)-7,8-dihydropterin. 7,8-Dihydroneopterin <=> Glycolaldehyde + 6-(Hydroxymethyl)-7,8-dihydropterin (R03504, EC 4.1.2.25). Catalysed by 7,8-dihydroneopterin aldolase/epimerase/oxygenase: folB (J5A59_10535).
  6-(Hydroxymethyl)-7,8-dihydropterin => 6-Hydroxymethyl-7,8-dihydropterin diphosphate. ATP + 6-(Hydroxymethyl)-7,8-dihydropterin <=> AMP + 6-Hydroxymethyl-7,8-dihydropterin diphosphate (R03503, EC 2.7.6.3). Catalysed by 2-amino-4-hydroxy-6-hydroxymethyldihydropteridine diphosphokinase: J5A59_08740.
  6-(Hydroxymethyl)-7,8-dihydropterin => Dihydropteroate. 6-(Hydroxymethyl)-7,8-dihydropterin + 4-Aminobenzoate <=> Dihydropteroate + H2O (R03066, EC 2.5.1.15). Catalysed by dihydropteroate synthase: folP (J5A59_03930).
  6-Hydroxymethyl-7,8-dihydropterin diphosphate => Dihydropteroate. 6-Hydroxymethyl-7,8-dihydropterin diphosphate + 4-Aminobenzoate <=> Diphosphate + Dihydropteroate (R03067, EC 2.5.1.15). Catalysed by dihydropteroate synthase: folP.
  GTP => 2,5-Diamino-6-(5-phospho-D-ribosylamino)pyrimidin-4(3H)-one. GTP + 4 H2O <=> Formate + 2,5-Diamino-6-(5-phospho-D-ribosylamino)pyrimidin-4(3H)-one + 2 Orthophosphate (R00425, EC 3.5.4.25). Catalysed by GTP cyclohydrolase II: ribA (J5A59_05270); 3,4-dihydroxy 2-butanone 4-phosphate synthase / GTP cyclohydrolase II: ribA (J5A59_05270), J5A59_06775.
  7,8-Dihydroneopterin => 7,8-Dihydroxanthopterin. 7,8-Dihydroneopterin + Oxygen <=> 7,8-Dihydroxanthopterin + Formate + Glycolaldehyde (R11037, EC 1.13.11.81). Catalysed by 7,8-dihydroneopterin aldolase/epimerase/oxygenase: folB.
  7,8-Dihydroneopterin <=> 7,8-Dihydromonapterin (R11073, EC 5.1.99.8). Catalysed by 7,8-dihydroneopterin aldolase/epimerase/oxygenase: folB.
